Organism: Mus musculus
Source: Rat Genome Database disease ontology annotations
Evidence codes: ISO sequence orthology

Genes annotated directly (3):
- Tap1 (transporter 1, ATP-binding cassette, sub-family B (MDR/TAP)): ISO from CTD; ISO from ClinVar PMID:10074494
- Tap2 (transporter 2, ATP-binding cassette, sub-family B (MDR/TAP)): ISO from ClinVar PMID:11529920
- Tapbp (TAP binding protein): ISO from ClinVar PMID:12149238; ISO from ClinVar PMID:16199547

Disease: MHC class I deficiency
A severe combined immunodeficiency that is characterized by recurrent bacterial, viral, and fungal infections, especially of the lung, and sterile necrotizing granulomas of the skin, develops_from deficiency or decreased surface expression of MHC Class I, has material basis in autosomal recessive inheritance of mutation affecting MHC Class I production or expression and frequently involves TAP1 and TAP2 subunits, and is typically asymptomatic in infancy.
Identifier: DOID:0060009
Synonyms: Bare Lymphocyte Syndrome, Type 1; Bare Lymphocyte Syndrome, Type I; BLSI; BLS, Type I; HLA class I deficiency
Parent terms: is a severe combined immunodeficiency
Child terms with annotated genes: MHC CLASS I DEFICIENCY 2 (1); MHC CLASS I DEFICIENCY 3 (1); MHC CLASS I DEFICIENCY 1 (3)
